A KEGG organism pathway
Organism: Phaeobacter sp. G2 (Prokaryotes > Bacteria > Alphaproteobacteria > Phaeobacter)
Derived from the reference map by orthology, which does not show that the pathway is active here.

Reaction sequence 1 (genes listed for only part of it)
1. Phenylacetic acid => Phenylacetyl-CoA. ATP + Phenylacetic acid + CoA <=> AMP + Diphosphate + Phenylacetyl-CoA (R02539, EC 6.2.1.30). Catalysed by phenylacetate-CoA ligase: paaF (N1037_05250), N1037_20230.
2. Phenylacetyl-CoA => 2-(1,2-Epoxy-1,2-dihydrophenyl)acetyl-CoA. Phenylacetyl-CoA + Oxygen + NADPH + H+ <=> 2-(1,2-Epoxy-1,2-dihydrophenyl)acetyl-CoA + H2O + NADP+ (R09838, EC 1.14.13.149). Catalysed by ring-1,2-phenylacetyl-CoA epoxidase subunit PaaA: paaA (N1037_04585); ring-1,2-phenylacetyl-CoA epoxidase subunit PaaB: paaB (N1037_04575); ring-1,2-phenylacetyl-CoA epoxidase subunit PaaC: paaC (N1037_04570); ring-1,2-phenylacetyl-CoA epoxidase subunit PaaD: paaJ (N1037_04565); ring-1,2-phenylacetyl-CoA epoxidase subunit PaaE: N1037_04560.
3. 2-(1,2-Epoxy-1,2-dihydrophenyl)acetyl-CoA <=> 2-Oxepin-2(3H)-ylideneacetyl-CoA (R09837, EC 5.3.3.18). Catalysed by 2-(1,2-epoxy-1,2-dihydrophenyl)acetyl-CoA isomerase: paaG (N1037_05240), N1037_12610, N1037_20405.
4. 2-Oxepin-2(3H)-ylideneacetyl-CoA => 3-Oxo-5,6-dehydrosuberyl-CoA semialdehyde. 2-Oxepin-2(3H)-ylideneacetyl-CoA + H2O <=> 3-Oxo-5,6-dehydrosuberyl-CoA semialdehyde (R09836, EC 3.3.2.12). Catalysed by oxepin-CoA hydrolase / 3-oxo-5,6-dehydrosuberyl-CoA semialdehyde dehydrogenase: paaZ (N1037_05235).
5. 3-Oxo-5,6-dehydrosuberyl-CoA semialdehyde => 3-Oxo-5,6-dehydrosuberyl-CoA. 3-Oxo-5,6-dehydrosuberyl-CoA semialdehyde + NADP+ + H2O <=> 3-Oxo-5,6-dehydrosuberyl-CoA + NADPH + H+ (R09820, EC 1.2.1.91). Catalysed by oxepin-CoA hydrolase / 3-oxo-5,6-dehydrosuberyl-CoA semialdehyde dehydrogenase: paaZ.
6. 3-Oxo-5,6-dehydrosuberyl-CoA => 5-Carboxy-2-pentenoyl-CoA. 3-Oxo-5,6-dehydrosuberyl-CoA + CoA <=> 5-Carboxy-2-pentenoyl-CoA + Acetyl-CoA (R09839, EC 2.3.1.223). Catalysed by 2-(1,2-epoxy-1,2-dihydrophenyl)acetyl-CoA isomerase: paaG, N1037_12610, N1037_20405.
7. 5-Carboxy-2-pentenoyl-CoA => (3S)-3-Hydroxyadipyl-CoA. Reaction R06942. No gene is listed for this step.
8. (3S)-3-Hydroxyadipyl-CoA => 3-Oxoadipyl-CoA. (3S)-3-Hydroxyadipyl-CoA + NAD+ <=> 3-Oxoadipyl-CoA + NADH + H+ (R06941, EC 1.1.1.157). Catalysed by 3-hydroxybutyryl-CoA dehydrogenase: N1037_03130.
9. 3-Oxoadipyl-CoA => Succinyl-CoA. Reaction R00829. No gene is listed for this step.

Further reactions
* trans-Cinnamate => cis-3-(3-Carboxyethenyl)-3,5-cyclohexadiene-1,2-diol. trans-Cinnamate + Oxygen + NADH + H+ <=> cis-3-(3-Carboxyethenyl)-3,5-cyclohexadiene-1,2-diol + NAD+ (R06783, EC 1.14.12.19). Catalysed by 3-phenylpropionate/trans-cinnamate dioxygenase ferredoxin reductase component: N1037_18605.
* trans-3-Hydroxycinnamate => trans-2,3-Dihydroxycinnamate. trans-3-Hydroxycinnamate + Oxygen + NADH + H+ <=> trans-2,3-Dihydroxycinnamate + H2O + NAD+ (R06787, EC 1.14.13.127). Catalysed by 3-(3-hydroxy-phenyl)propionate hydroxylase: N1037_02345.
* 3-(3-Hydroxyphenyl)propanoic acid => 3-(2,3-Dihydroxyphenyl)propanoate. 3-(3-Hydroxyphenyl)propanoic acid + Oxygen + NADH + H+ <=> 3-(2,3-Dihydroxyphenyl)propanoate + H2O + NAD+ (R06786, EC 1.14.13.127). Catalysed by 3-(3-hydroxy-phenyl)propionate hydroxylase: N1037_02345.
* Phenylpropanoate => cis-3-(Carboxy-ethyl)-3,5-cyclo-hexadiene-1,2-diol. Phenylpropanoate + Oxygen + NADH + H+ <=> cis-3-(Carboxy-ethyl)-3,5-cyclo-hexadiene-1,2-diol + NAD+ (R06782, EC 1.14.12.19). Catalysed by 3-phenylpropionate/trans-cinnamate dioxygenase ferredoxin reductase component: N1037_18605.
* Phenylacetyl-CoA => Phenylacetic acid. Phenylacetyl-CoA + H2O <=> Phenylacetic acid + CoA (R09840, EC 3.1.2.-). Catalysed by acyl-CoA thioesterase: paaI (N1037_05245).
* Phenylpyruvate <=> L-Phenylalanine. L-Phenylalanine + 2-Oxoglutarate <=> Phenylpyruvate + L-Glutamate (R00694, EC 2.6.1.1, 2.6.1.9). Catalysed by aspartate aminotransferase: N1037_14375, N1037_22875; aspartate aminotransferase: N1037_16810, N1037_18670; histidinol-phosphate aminotransferase: N1037_15835, hisC (N1037_16530).
* Phenylpyruvate => 2-Hydroxyphenylacetate. Phenylpyruvate + Oxygen <=> 2-Hydroxyphenylacetate + CO2 (R01372, EC 1.13.11.27). Catalysed by 4-hydroxyphenylpyruvate dioxygenase: hppD (N1037_08345).
* D-Phenylalanine <=> Phenylpyruvate. D-Phenylalanine + 2-Oxoglutarate <=> Phenylpyruvate + D-Glutamate (R01582, EC 2.6.1.21). Catalysed by D-alanine transaminase: N1037_03425.
* 2-Phenylacetamide => Phenylacetic acid. 2-Phenylacetamide + H2O <=> Phenylacetic acid + Ammonia (R02540, EC 3.5.1.4). Catalysed by amidase: N1037_06015, N1037_14780, N1037_15490.
* L-Phenylalanine => 2-Phenylacetamide. L-Phenylalanine + Oxygen <=> 2-Phenylacetamide + CO2 (R00698, EC 1.11.1.21). Catalysed by catalase-peroxidase: katG (N1037_18395).
* L-Phenylalanine => Phenethylamine. L-Phenylalanine <=> Phenethylamine + CO2 (R00699, EC 4.1.1.28). Catalysed by aromatic-L-amino-acid/L-tryptophan decarboxylase: N1037_02260.

Name of this pathway: Phenylalanine metabolism - Phaeobacter sp. G2
KEGG pathway phae00360
Class: Metabolism > Amino acid metabolism
